Pathway: Monobactam biosynthesis - Serpentinimonas raichei
KEGG pathway cbaa00261
Organism: Serpentinimonas raichei (Prokaryotes > Bacteria > Betaproteobacteria > Serpentinimonas)
Genes are placed on KEGG's reference pathway by orthology. The organism may not use every step.
Class: Metabolism > Biosynthesis of other secondary metabolites

## Reactions
- L-Aspartate => 4-Phospho-L-aspartate. ATP + L-Aspartate <=> ADP + 4-Phospho-L-aspartate (R00480, EC 2.7.2.4). Catalysed by aspartate kinase: lysC (SRAA_1246).
- Sulfate => Adenylyl sulfate. ATP + Sulfate <=> Diphosphate + Adenylyl sulfate (R00529, EC 2.7.7.4). Catalysed by sulfate adenylyltransferase subunit 1: SRAA_1183; sulfate adenylyltransferase subunit 2: cysD-1 (SRAA_1182).
- Pyruvate + L-Aspartate 4-semialdehyde => (2S,4S)-4-Hydroxy-2,3,4,5-tetrahydrodipicolinate. L-Aspartate 4-semialdehyde + Pyruvate <=> (2S,4S)-4-Hydroxy-2,3,4,5-tetrahydrodipicolinate + H2O (R10147, EC 4.3.3.7). Catalysed by 4-hydroxy-tetrahydrodipicolinate synthase: dapA (SRAA_1291).
- (2S,4S)-4-Hydroxy-2,3,4,5-tetrahydrodipicolinate => 2,3,4,5-Tetrahydrodipicolinate. 2,3,4,5-Tetrahydrodipicolinate + NAD+ + H2O <=> (2S,4S)-4-Hydroxy-2,3,4,5-tetrahydrodipicolinate + NADH + H+ (R04198, EC 1.17.1.8). Catalysed by 4-hydroxy-tetrahydrodipicolinate reductase: dapB (SRAA_2277).
- (2S,4S)-4-Hydroxy-2,3,4,5-tetrahydrodipicolinate => 2,3,4,5-Tetrahydrodipicolinate. 2,3,4,5-Tetrahydrodipicolinate + NADP+ + H2O <=> (2S,4S)-4-Hydroxy-2,3,4,5-tetrahydrodipicolinate + NADPH + H+ (R04199, EC 1.17.1.8). Catalysed by 4-hydroxy-tetrahydrodipicolinate reductase: dapB.

## Other genes on the map
- SRAA_1698: aspartate-semialdehyde dehydrogenase [K00133; EC 1.2.1.11]
